Clusters of the STRING functional association network
Organism: Arabidopsis thaliana

Mixed, incl. TOR complex, and PH domain: YUP8H12R.20, T31B5.60, LST8-2, F4IIZ5_ARATH, TKL, ATPK1, ATPK2, PDPK2, Q8GXH4_ARATH, FKBP12, RAPTOR1, F28J9_6, MUA2.7, TOR, LST8-1, RAPTOR2, PDPK1
TOR complex, and Serine/Threonine Kinase AGC, catalytic domain: LST8-2, F4IIZ5_ARATH, TKL, ATPK1, ATPK2, FKBP12, RAPTOR1, TOR, LST8-1, RAPTOR2, PDPK1
TOR complex: LST8-2, RAPTOR1, TOR, LST8-1, RAPTOR2
Autophagy: ATG1C, ATG13B, ATG1B, ATG101, ATG2, TSPO, ATI1, VPS34, ccsA, SINAT1, ATG18D, ATG3, ATG16, ATG18G, ATG18C, ATG18H, ATG18B, ATG8A, ATG9, TRAF1A, ATG12A, ATG8H, ATG8E, ATG8C, ATG4A, ATG8F, ATG10, ATG18A, SINAT6, ATG1A, ATG7, CCME, ATG5, ATG18F, ATG18E, ATG8I, ATG12B, ATG8G, VPS15, ATG4B, ATG6, NBR1, ATG13A, ATG8D, ATG11, DTX53
Autophagy: ATG1C, ATG13B, ATG1B, ATG101, ATG2, TSPO, ATI1, VPS34, ATG18D, ATG3, ATG16, ATG18H, ATG18B, ATG8A, ATG9, ATG12A, ATG8H, ATG8E, ATG8C, ATG4A, ATG8F, ATG10, ATG18A, ATG1A, ATG7, ATG5, ATG18F, ATG18E, ATG8I, ATG12B, VPS15, ATG4B, ATG6, NBR1, ATG13A, ATG8D, ATG11
Autophagy: ATG1C, ATG13B, ATG1B, ATG101, ATG2, TSPO, ATI1, VPS34, ATG3, ATG16, ATG8A, ATG9, ATG12A, ATG8H, ATG8E, ATG8C, ATG4A, ATG8F, ATG10, ATG18A, ATG1A, ATG7, ATG5, ATG8I, ATG12B, VPS15, ATG4B, ATG6, NBR1, ATG13A, ATG11
Autophagy - other: ATG1C, ATG13B, ATG1B, ATG101, ATG2, VPS34, ATG3, ATG16, ATG8A, ATG9, ATG12A, ATG8H, ATG4A, ATG10, ATG18A, ATG1A, ATG7, ATG5, ATG8I, ATG12B, VPS15, ATG4B, ATG6, ATG13A, ATG11
Autophagosome organization: ATG1C, ATG13B, ATG1B, ATG101, VPS34, ATG3, ATG16, ATG8A, ATG9, ATG12A, ATG10, ATG1A, ATG7, ATG5, ATG12B, VPS15, ATG4B, ATG6, ATG13A, ATG11
Autophagosome assembly: VPS34, ATG3, ATG16, ATG9, ATG12A, ATG10, ATG1A, ATG7, ATG5, ATG12B, VPS15, ATG6
C-terminal protein lipidation, and Ubiquitin-like-conjugating enzyme Atg3/Atg10: ATG3, ATG16, ATG12A, ATG10, ATG7, ATG5, ATG12B
Phosphatidylinositol 3-kinase complex, class III, type I, and Late nucleophagy: VPS34, ATG9, ATG1A, VPS15, ATG6
Nuclear exosome (RNase complex), and rRNA-processing arch domain: RRP41L, K15E6.10, RRP6L2, RRP6L3, SOV, RRP6L1, T11H3.90, Q94AW9_ARATH, MLP3.20, RRP45A, RRP46, RRP45B, RRP44A, RRP41, MTR4, T2K10.14, RRP4, HEN2
Atg1/ULK1 kinase complex, and Serine/threonine-protein kinase Atg1-like: ATG1C, ATG13B, ATG1B, ATG101, ATG13A, ATG11
Nuclear exosome (RNase complex): RRP41L, K15E6.10, RRP6L1, T11H3.90, Q94AW9_ARATH, MLP3.20, RRP45A, RRP46, RRP45B, RRP44A, RRP41, T2K10.14, RRP4
Regulation of autophagosome assembly, and Cytochrome c-type biogenesis protein CcsA/CcmC: ccsA, SINAT1, TRAF1A, SINAT6, CCME
U4 snRNA 3-end processing, and Sas10/Utp3/C1D: K15E6.10, T11H3.90, Q94AW9_ARATH, MLP3.20, RRP41, T2K10.14, RRP4
Mo25-like, and NAF domain: CPK2, BGLU5, MNJ7.13, CIPK19, dl4670w, T4M8.16
Mixed, incl. TMEM214, C-terminal, caspase 4 activator, and Nicotinate metabolic process: B3H674_ARATH, T26J12.6, NAMT1, Q3E7N2_ARATH, Q3ECI5_ARATH, PER66, F1P2.60
Mostly uncharacterized, incl. Dynamin GTPase effector domain, and Maltose binding: LRR-RLK, CSLB1, T29E15.11, RABA5E, TBL43, DRP1D, MBG8.11, TBR, MAH20.14, DRP1E, F7J8.130, TBL1, F17C15.30, XTH18, F8A24.1, PME14, KINB3
Mixed, incl. Maltose binding, and 3-beta hydroxysteroid dehydrogenase/isomerase family: LRR-RLK, T29E15.11, MAH20.14, F7J8.130, KINB3
Mixed, incl. Dynamin GTPase effector domain, and Trichome birefringence-like family: RABA5E, DRP1D, TBR, TBL1, F17C15.30, F8A24.1
Mostly uncharacterized, incl. Carnosine N-methyltransferase, and RGS1-HXK1-interacting protein 1: F22D22.9, EPFL3, F22D22.8, PXM16, TIP4-1, BHLH131, UBQ14, T2N12.19, BHLH133, RHIP1, A4, TIP41L, F17M5.140, Q93WB8_ARATH, ACT2, MQK4.14, PEPKR1, F14F8.90, SKIP16, RPF3, MIE1.21, MWJ3.2, PTB, UPL7
Mostly uncharacterized, incl. Carnosine N-methyltransferase, and RGS1-HXK1-interacting protein 1: F22D22.9, F22D22.8, TIP4-1, BHLH131, UBQ14, T2N12.19, BHLH133, RHIP1, A4, TIP41L, F17M5.140, ACT2, MQK4.14, F14F8.90, MWJ3.2, PTB, UPL7
Mostly uncharacterized, incl. RGS1-HXK1-interacting protein 1, and Ubiquitin-protein ligase E3A/B/C-like: TIP4-1, UBQ14, RHIP1, A4, TIP41L, F17M5.140, ACT2, MQK4.14, F14F8.90, MWJ3.2, PTB, UPL7
Mixed, incl. RGS1-HXK1-interacting protein 1, and Ubiquitin-protein ligase E3A/B/C-like: TIP4-1, RHIP1, TIP41L, F17M5.140, MWJ3.2, PTB, UPL7
Mixed, incl. Peptidase M16, middle/third domain, and Calcium-dependent protein kinase activity: PXM16, Q93WB8_ARATH, PEPKR1, SKIP16, MIE1.21
Mixed, incl. Wall-associated receptor kinase galacturonan-binding, and Transmembrane receptor protein kinase activity: F28P22.5, T24I21.16, LRK10L-1.4, F18B3.10, M4E13.90, LRK10L-2.2, LRK10L-2.3, F4KC10_ARATH, MUL8.7, LECRK52, MAPKKK14, T1F9.5, T1F9.9, F12L6.2, PTI1-4, LECRK43, T16O9.6, T6D20.17, T6D20.18, T6D20.19, WAKL18, LECRK110, T1G16.120, F21A20.220, WAKL6, LRK10L-1.3, PPCK2, CRPK1, F13C5.120, F28P22.27, LECRK21, LECRK111, CRLK2, WAKL13, OXI1, WAKL16, MGO3.7, MGO3.6, F12M12_130, F12M12_110, T6D9_120, F9K21.250, LECRK15, WAKL15, LECRK13, LECRK11, WAKL5, WAKL4, F1O13.19, F14N22.18, F7D19.4, CIPK4, F4F15.100, F25G13.90, F24G24.190, T30F21.14, T22H22.5
Mixed, incl. Wall-associated receptor kinase galacturonan-binding, and Legume lectin domain: F28P22.5, T24I21.16, LRK10L-1.4, F18B3.10, LRK10L-2.2, LRK10L-2.3, LECRK52, T1F9.5, T1F9.9, F12L6.2, PTI1-4, LECRK43, T6D20.17, T6D20.18, WAKL18, T1G16.120, WAKL6, LRK10L-1.3, PPCK2, CRPK1, F13C5.120, F28P22.27, LECRK21, LECRK111, CRLK2, WAKL13, OXI1, WAKL16, F12M12_130, F12M12_110, T6D9_120, F9K21.250, LECRK15, WAKL15, LECRK13, LECRK11, WAKL5, WAKL4, F1O13.19, F7D19.4, CIPK4, F25G13.90, T22H22.5
Mixed, incl. Wall-associated kinase, and Legume lectin domain: F28P22.5, T24I21.16, LRK10L-1.4, F18B3.10, LECRK52, T1F9.5, T1F9.9, F12L6.2, PTI1-4, LECRK43, T6D20.17, T6D20.18, WAKL18, T1G16.120, WAKL6, LRK10L-1.3, CRPK1, F13C5.120, LECRK21, LECRK111, CRLK2, OXI1, F12M12_130, F12M12_110, T6D9_120, F9K21.250, LECRK13, LECRK11, WAKL5, WAKL4, F7D19.4, CIPK4, F25G13.90
Mixed, incl. Wall-associated receptor kinase, galacturonan-binding domain, and Legume lectin domain: T24I21.16, LRK10L-1.4, F18B3.10, LECRK52, T1F9.5, T1F9.9, F12L6.2, PTI1-4, LECRK43, T6D20.17, T6D20.18, WAKL18, T1G16.120, WAKL6, LRK10L-1.3, CRPK1, F13C5.120, LECRK111, CRLK2, OXI1, F12M12_130, F12M12_110, T6D9_120, LECRK11, WAKL4, F7D19.4, CIPK4, F25G13.90
Mixed, incl. LEAF RUST 10 DISEASE-RESISTANCE LOCUS RECEPTOR-LIKE PROTEIN KINASE-like 1.1/1.2/1.3/1.4/1.5, and AGC-kinase, C-terminal: LRK10L-1.4, T1F9.5, T1F9.9, PTI1-4, LECRK43, T6D20.17, T6D20.18, LRK10L-1.3, CRPK1, F13C5.120, CRLK2, OXI1, F12M12_130, LECRK11, F25G13.90
Mixed, incl. Integrin, and Response to freezing: T6D20.18, CRPK1, F13C5.120, CRLK2, F12M12_130
LEAF RUST 10 DISEASE-RESISTANCE LOCUS RECEPTOR-LIKE PROTEIN KINASE-like 1.1/1.2/1.3/1.4/1.5, and S-locus receptor kinase, C-terminal: LRK10L-1.4, T1F9.5, T1F9.9, T6D20.17, LRK10L-1.3, LECRK11
Mixed, incl. Wall-associated kinase, and Receptor-like protein kinase ANXUR1-like: T24I21.16, F18B3.10, LECRK52, F12L6.2, WAKL18, T1G16.120, WAKL6, LECRK111, F12M12_110, T6D9_120, WAKL4, F7D19.4, CIPK4
Mixed, incl. Receptor-like protein kinase ANXUR1-like, and Positive regulation of cell division: T24I21.16, F18B3.10, LECRK52, F12L6.2, WAKL18, T1G16.120, CIPK4
Mixed, incl. Wall-associated kinase, and Legume lectin domain: WAKL6, LECRK111, F12M12_110, T6D9_120, WAKL4, F7D19.4
Wall-associated kinase, and Legume lectin domain: F28P22.5, LECRK21, F9K21.250, LECRK13, WAKL5
Mixed, incl. Response to cycloheximide, and PAMP-triggered immunity signalling pathway: LRK10L-2.2, PPCK2, F28P22.27, WAKL13, WAKL16, LECRK15, WAKL15, F1O13.19
Mixed, incl. Transmembrane receptor protein tyrosine kinase activity, and Receptor-like cytosolic serine/threonine-protein kinase RBK1/2/STUNTED: M4E13.90, F4KC10_ARATH, MAPKKK14, T16O9.6, T6D20.19, LECRK110, F21A20.220, MGO3.7, MGO3.6, F24G24.190
Transmembrane receptor protein tyrosine kinase activity, and Legume lectin domain: F4KC10_ARATH, T16O9.6, T6D20.19, LECRK110, F24G24.190
